Organism: Homo sapiens
Evidence: text mining, prediction, high-throughput screens or automatic expansion of pathway diagrams; not curated as such by hand

Text-mined or predicted regulation:
Transcription factors without a cited paper, each regulates transcription of [this gene product]: CTCF, EGR1, FOXA1, GATA3, STAT1 [PAZAR, DoRothEA confidence D]

Target: OR2W5P
Identifier: A6NFC9
Protein name: Putative olfactory receptor 2W5